Vitamins and Cofactor Biosynthesis in Vibrio scophthalmi VS 12
Subsystem of EMBL GEMs Vibrio scophthalmi VS 12, a genome-scale metabolic model of Vibrio scophthalmi VS 12. It holds 5 reactions and 3 genes.
The model file names no subsystems; reactions are grouped by the subsystem or pathway that their identifiers have in BiGG, VMH, KEGG or MetaCyc, so a group may be only a fragment of its pathway.

- Coenzyme A + H2O → 2 H+ + Pantetheine 4'-phosphate + Adenosine 3',5'-bisphosphate in the cytosol. Acyl Carrier Protein Synthase (EC 3.6.1.-), encoded by WP_065430494.1.
- 2 S-Adenosyl-L-methionine + Coproporphyrinogen III + 2 Nicotinamide adenine dinucleotide phosphate - reduced + 2 Ferredoxin (oxidized form 4:2) → 2 CO2 + 2 5'-Deoxyadenosine + 2 H+ + 2 L-Methionine + 2 Nicotinamide adenine dinucleotide phosphate + Protoporphyrinogen IX + 2 Ferredoxin (reduced form 4:2) in the cytosol. Oxygen Independent coproporphyrinogen-III oxidase, encoded by WP_065430067.1.
- 4-Amino-5-hydroxymethyl-2-methylpyrimidine + CTP → 4-Amino-2-methyl-5-phosphomethylpyrimidine + CDP + H+ in the cytosol. Hydroxymethylpyrimidine kinase (CTP), encoded by WP_065431328.1.
- 4-Amino-5-hydroxymethyl-2-methylpyrimidine + UTP → 4-Amino-2-methyl-5-phosphomethylpyrimidine + H+ + UDP in the cytosol. Hydroxymethylpyrimidine kinase (UTP), encoded by WP_065431328.1.
- 4-Amino-5-hydroxymethyl-2-methylpyrimidine + GTP → 4-Amino-2-methyl-5-phosphomethylpyrimidine + GDP + H+ in the cytosol. Hydroxymethylpyrimidine kinase (GTP), encoded by WP_065431328.1.

Genes: WP_065430494.1, WP_065430067.1, WP_065431328.1